Organism: Trifolium pratense
Source: MapMan bin assignment (PLAZA 5.0)

Genes assigned to this bin (1):
- TPR.G15594

MapMan bin: Photosynthesis > photophosphorylation > chlororespiration > NADH dehydrogenase-like (NDH) complex > assembly and maintenance > assembly factor (CRR42)
Identifier: 1.1.8.1.6.9
Parent bin: Photosynthesis > photophosphorylation > chlororespiration > NADH dehydrogenase-like (NDH) complex > assembly and maintenance
